Pag.A19G001121.2.v3.1
Organism: Populus alba x Populus glandulosa

Receptors in cell-cell communication lists:
1. Pag.B07G001479.1.v3.1: listed by PlantPhoneDB; from orthologs